L-lysine biosynthesis via AAA pathway in Naumovozyma dairenensis CBS 421

Class: Amino-acid biosynthesis. Proteins placed by automatic annotation (unreviewed entries).

Sub-pathway: L-alpha-aminoadipate from 2-oxoglutarate
Step 1 of 5: homocitrate synthase (EC 2.3.3.14). Genes: NDAI0A02240 (NDAI_0A02240, G0W3J4), NDAI0A02990 (NDAI_0A02990, G0W3R8)
  acetyl-CoA + 2-oxoglutarate + H2O = (2R)-homocitrate + CoA + H(+) [RHEA:12929]
Step 3 of 5: homoaconitate hydratase (EC 4.2.1.36). Genes: NDAI0C05030 (NDAI_0C05030, G0W8Q1)
  (2R,3S)-homoisocitrate = cis-homoaconitate + H2O [RHEA:15485]

Sub-pathway: L-lysine from L-alpha-aminoadipate (fungal route)
Step 1 of 3: L-aminoadipate-semialdehyde dehydrogenase (EC 1.2.1.31); L-2-aminoadipate reductase (EC 1.2.1.95). Genes: NDAI0A07970 (NDAI_0A07970, G0W563)
  (S)-2-amino-6-oxohexanoate + NAD(+) + H2O = L-2-aminoadipate + NADH + 2 H(+) [RHEA:12308]
  (S)-2-amino-6-oxohexanoate + AMP + diphosphate + NADP(+) = L-2-aminoadipate + NADPH + ATP + H(+) [RHEA:46936]
  (S)-2-amino-6-oxohexanoate + NADP(+) + H2O = L-2-aminoadipate + NADPH + 2 H(+) [RHEA:12304]
Step 3 of 3: saccharopine dehydrogenase (NAD(+), L-lysine-forming) (EC 1.5.1.7). Genes: NDAI0G05090 (NDAI_0G05090, J7RTD7)
  L-saccharopine + NAD(+) + H2O = L-lysine + 2-oxoglutarate + NADH + H(+) [RHEA:12440]
